Organism: Paraglaciecola arctica BSs20135. Proteins placed by automatic annotation (unreviewed entries).

Sub-pathway: IMP from 5-formamido-1-(5-phospho-D-ribosyl)imidazole-4-carboxamide
Step 1 of 1: IMP cyclohydrolase (EC 3.5.4.10); phosphoribosylaminoimidazolecarboxamide formyltransferase (EC 2.1.2.3). Genes: purH (GARC_2270, K6YM47)
  IMP + H2O = 5-formamido-1-(5-phospho-D-ribosyl)imidazole-4-carboxamide [RHEA:18445]
  (6R)-10-formyltetrahydrofolate + 5-amino-1-(5-phospho-beta-D-ribosyl)imidazole-4-carboxamide = 5-formamido-1-(5-phospho-D-ribosyl)imidazole-4-carboxamide + (6S)-5,6,7,8-tetrahydrofolate [RHEA:22192]

Sub-pathway: N(1)-(5-phospho-D-ribosyl)glycinamide from 5-phospho-alpha-D-ribose 1-diphosphate
Step 1 of 2: amidophosphoribosyltransferase (EC 2.4.2.14). Genes: purF (GARC_3151, K6Z9H4)
  5-phospho-beta-D-ribosylamine + L-glutamate + diphosphate = 5-phospho-alpha-D-ribose 1-diphosphate + L-glutamine + H2O [RHEA:14905]
Step 2 of 2: phosphoribosylamine--glycine ligase (EC 6.3.4.13). Genes: purD (GARC_2272, K6XF21)
  5-phospho-beta-D-ribosylamine + glycine + ATP = N(1)-(5-phospho-beta-D-ribosyl)glycinamide + ADP + phosphate + H(+) [RHEA:17453]

Sub-pathway: N(2)-formyl-N(1)-(5-phospho-D-ribosyl)glycinamide from N(1)-(5-phospho-D-ribosyl)glycinamide (10-formyl THF route)
Step 1 of 1: phosphoribosylglycinamide formyltransferase 1 (EC 2.1.2.2). Genes: purN (GARC_1356, K6YJJ9)
  N(1)-(5-phospho-beta-D-ribosyl)glycinamide + (6R)-10-formyltetrahydrofolate = N(2)-formyl-N(1)-(5-phospho-beta-D-ribosyl)glycinamide + (6S)-5,6,7,8-tetrahydrofolate + H(+) [RHEA:15053]

Sub-pathway: 5-amino-1-(5-phospho-D-ribosyl)imidazole from N(2)-formyl-N(1)-(5-phospho-D-ribosyl)glycinamide
Step 1 of 2: phosphoribosylformylglycinamidine synthase (EC 6.3.5.3). Genes: purL (GARC_3937, K6XJR0)
  N(2)-formyl-N(1)-(5-phospho-beta-D-ribosyl)glycinamide + L-glutamine + ATP + H2O = 2-formamido-N(1)-(5-O-phospho-beta-D-ribosyl)acetamidine + L-glutamate + ADP + phosphate + H(+) [RHEA:17129]
Step 2 of 2: phosphoribosylformylglycinamidine cyclo-ligase (EC 6.3.3.1). Genes: purM (GARC_1355, K6Y336)
  2-formamido-N(1)-(5-O-phospho-beta-D-ribosyl)acetamidine + ATP = 5-amino-1-(5-phospho-beta-D-ribosyl)imidazole + ADP + phosphate + H(+) [RHEA:23032]

Sub-pathway: 5-amino-1-(5-phospho-D-ribosyl)imidazole-4-carboxylate from 5-amino-1-(5-phospho-D-ribosyl)imidazole (N5-CAIR route)
Step 1 of 2: 5-(carboxyamino)imidazole ribonucleotide synthase (EC 6.3.4.18). Genes: purK (GARC_4922, K6XMJ7)
  5-amino-1-(5-phospho-beta-D-ribosyl)imidazole + hydrogencarbonate + ATP = 5-carboxyamino-1-(5-phospho-D-ribosyl)imidazole + ADP + phosphate + 2 H(+) [RHEA:19317]
Step 2 of 2: 5-(carboxyamino)imidazole ribonucleotide mutase (EC 5.4.99.18). Genes: purE (GARC_4921, K6YYN7)
  5-carboxyamino-1-(5-phospho-D-ribosyl)imidazole + H(+) = 5-amino-1-(5-phospho-D-ribosyl)imidazole-4-carboxylate [RHEA:13193]

Sub-pathway: 5-amino-1-(5-phospho-D-ribosyl)imidazole-4-carboxamide from 5-amino-1-(5-phospho-D-ribosyl)imidazole-4-carboxylate
Step 1 of 2: phosphoribosylaminoimidazolesuccinocarboxamide synthase (EC 6.3.2.6). Genes: purC (GARC_1341, K6YJI7)
  5-amino-1-(5-phospho-D-ribosyl)imidazole-4-carboxylate + L-aspartate + ATP = (2S)-2-[5-amino-1-(5-phospho-beta-D-ribosyl)imidazole-4-carboxamido]succinate + ADP + phosphate + 2 H(+) [RHEA:22628]
Step 2 of 2: adenylosuccinate lyase (EC 4.3.2.2). Genes: purB (GARC_1026, K6YIL4)
  (2S)-2-[5-amino-1-(5-phospho-beta-D-ribosyl)imidazole-4-carboxamido]succinate = 5-amino-1-(5-phospho-beta-D-ribosyl)imidazole-4-carboxamide + fumarate [RHEA:23920]
  N(6)-(1,2-dicarboxyethyl)-AMP = fumarate + AMP [RHEA:16853]

Sub-pathway: formate from 10-formyl-5,6,7,8-tetrahydrofolate
Step 1 of 1: formyltetrahydrofolate deformylase (EC 3.5.1.10). Genes: purU (GARC_3574, K6YUZ0)
  (6R)-10-formyltetrahydrofolate + H2O = (6S)-5,6,7,8-tetrahydrofolate + formate + H(+) [RHEA:19833]

Pathway: IMP biosynthesis via de novo pathway (purine metabolism) in Paraglaciecola arctica BSs20135.
